Cellular respiration > oxidative phosphorylation > NADH dehydrogenase complex > non-core modules > component NduFS5
Oropetium thomaeum, MapMan bin assignment (PLAZA 5.0)

Identifier: 2.4.1.4.4
Parent bin: Cellular respiration > oxidative phosphorylation > NADH dehydrogenase complex > non-core modules

Genes assigned to this bin (1):
- Ot_Chr9_g14502
